# Nicotinate and nicotinamide metabolism - Pseudomonas marginalis
KEGG pathway pmab00760
Organism: Pseudomonas marginalis (Prokaryotes > Bacteria > other Gammaproteobacteria > Pseudomonas)
Derived from the reference map by orthology, which does not show that the pathway is active here.
Only part of this genome's gene assignments is listed here.
Class: Metabolism > Metabolism of cofactors and vitamins

## NAD biosynthesis, aspartate => quinolinate => NAD (module M00115, complete in this genome)
1) L-Aspartate => Iminoaspartate. L-Aspartate + Oxygen <=> Iminoaspartate + Hydrogen peroxide (R00481, EC 1.4.3.16). Catalysed by L-aspartate oxidase: nadB (U0037_07310).
2) Iminoaspartate => Quinolinate. Quinolinate + 2 H2O + Orthophosphate <=> Iminoaspartate + Glycerone phosphate (R04292, EC 2.5.1.72). Catalysed by quinolinate synthase: nadA (U0037_24535).
3) Quinolinate => Nicotinate D-ribonucleotide. Nicotinate D-ribonucleotide + Diphosphate + CO2 <=> Quinolinate + 5-Phospho-alpha-D-ribose 1-diphosphate (R03348, EC 2.4.2.19). Catalysed by nicotinate-nucleotide pyrophosphorylase (carboxylating): nadC (U0037_04025).
4) Nicotinate D-ribonucleotide <=> Deamino-NAD+. ATP + Nicotinate D-ribonucleotide <=> Diphosphate + Deamino-NAD+ (R03005, EC 2.7.7.18). Catalysed by nicotinate-nucleotide adenylyltransferase: nadD (U0037_27240).
5) Deamino-NAD+ => NAD+. ATP + Deamino-NAD+ + Ammonia <=> AMP + Diphosphate + NAD+ (R00189, EC 6.3.1.5). Catalysed by NAD+ synthase: nadE (U0037_02730), nadE (U0037_12625).

## Further reactions
  Nicotinate D-ribonucleotide <=> Nicotinate. Nicotinate D-ribonucleotide + Diphosphate + ADP + Orthophosphate <=> Nicotinate + 5-Phospho-alpha-D-ribose 1-diphosphate + ATP + H2O + H+ (R01724, EC 6.3.4.21). Catalysed by nicotinate phosphoribosyltransferase: pncB (U0037_02735), pncB (U0037_12620).
  Nicotinate D-ribonucleotide => Nicotinate D-ribonucleoside. Nicotinate D-ribonucleotide + H2O <=> Nicotinate D-ribonucleoside + Orthophosphate (R03346, EC 3.1.3.5). Catalysed by 5'/3'-nucleotidase: surE (U0037_06485).
  Deamino-NAD+ => Nicotinate D-ribonucleotide. Deamino-NAD+ + H2O <=> AMP + Nicotinate D-ribonucleotide (R03004, EC 3.6.1.22, 3.6.1.9). Catalysed by NAD+ diphosphatase: nudC (U0037_13900); nucleoside triphosphate diphosphatase: mazG (U0037_22585).
  NAD+ => Nicotinamide D-ribonucleotide. NAD+ + H2O <=> AMP + Nicotinamide D-ribonucleotide (R00103, EC 3.6.1.22, 3.6.1.9). Catalysed by NAD+ diphosphatase: nudC; nucleoside triphosphate diphosphatase: mazG.
  Nicotinamide D-ribonucleotide <=> NAD+. ATP + Nicotinamide D-ribonucleotide <=> Diphosphate + NAD+ (R00137, EC 2.7.7.18). Catalysed by nicotinate-nucleotide adenylyltransferase: nadD.
  NAD+ <=> NADP+. NADPH + NAD+ <=> NADP+ + NADH (R00112, EC 1.6.1.1). Catalysed by NAD(P) transhydrogenase: sthA (U0037_07825).
  Nicotinamide D-ribonucleotide => Nicotinamide-beta-riboside. Nicotinamide D-ribonucleotide + H2O <=> Nicotinamide-beta-riboside + Orthophosphate (R02323, EC 3.1.3.5). Catalysed by 5'/3'-nucleotidase: surE.

## Modules complete in this genome
  NAD biosynthesis, aspartate => quinolinate => NAD (M00115)
